MapMan bin: RNA biosynthesis > transcriptional regulation > Homeobox  transcription factor superfamily > transcription factor (HD-ZIP I/II)
Species: Hordeum vulgare
Database: MapMan bin assignment (PLAZA 5.0)
Identifier: 15.5.3.1
Parent bin: RNA biosynthesis > transcriptional regulation > Homeobox  transcription factor superfamily

Genes assigned to this bin (24):
Horvu_MOREX_1H01G353800 Horvu_MOREX_1H01G536400 Horvu_MOREX_2H01G247600 Horvu_MOREX_2H01G563000 Horvu_MOREX_2H01G565400 Horvu_MOREX_2H01G599800 Horvu_MOREX_3H01G001500 Horvu_MOREX_3H01G339600 Horvu_MOREX_4H01G370300 Horvu_MOREX_4H01G403800 Horvu_MOREX_4H01G435100 Horvu_MOREX_4H01G458300 Horvu_MOREX_5H01G338700 Horvu_MOREX_5H01G385100 Horvu_MOREX_5H01G408000 Horvu_MOREX_5H01G478300 Horvu_MOREX_6H01G146600 Horvu_MOREX_6H01G146800 Horvu_MOREX_6H01G364000 Horvu_MOREX_6H01G448600 Horvu_MOREX_7H01G085200 Horvu_MOREX_7H01G085300 Horvu_MOREX_7H01G085400 Horvu_MOREX_7H01G587000
